EMBL GEMs Paracoccus sphaerophysae HAMBI 3106: Murein Biosynthesis
Organism: Paracoccus sphaerophysae HAMBI 3106
11 reactions and 9 genes.
The model file names no subsystems; reactions are grouped by the subsystem or pathway that their identifiers have in BiGG, VMH, KEGG or MetaCyc, so a group may be only a fragment of its pathway.

1. Murein D,D-carboxypeptidase (murein5p3p) (periplasm) (MDDCP5pp), EC 3.4.16.4
   H2O + Two linked disacharide pentapeptide and tripeptide murein units (uncrosslinked, middle of chain) -> D-Alanine + Two linked disacharide tetrapeptide and tripeptide murein units (uncrosslinked, middle of chain)  (periplasm)
   Genes: WP_052041745.1 or WP_052041805.1 or WP_052041946.1

2. Murein polymerizing transglycosylase (MPTG)
   2 Undecaprenyl-diphospho-N-acetylmuramoyl-(N-acetylglucosamine)-L-ala-D-glu-meso-2,6-diaminopimeloyl-D-ala-D-ala [cytosol] -> 2 H+ [cytosol] + 2 Undecaprenyl diphosphate [cytosol] + Two linked disacharide pentapeptide murein units (uncrosslinked, middle of chain) [periplasm]
   Genes: WP_036716507.1 or WP_036717142.1 or WP_036719444.1 or (WP_036719444.1 and WP_036719693.1)

3. Murein crosslinking transpeptidase 1A:(A2pm->D-ala) (periplasm) (MCTP1App)
   Two linked disacharide pentapeptide murein units (uncrosslinked, middle of chain) -> D-Alanine + Two disacharide linked murein units, pentapeptide crosslinked tetrapeptide (A2pm->D-ala) (middle of chain)  (periplasm)
   Genes: WP_036722009.1

4. Murein D,D-carboxypeptidase (murein5px4p) (periplasm) (MDDCP1pp), EC 3.4.16.4
   H2O + Two disacharide linked murein units, pentapeptide crosslinked tetrapeptide (A2pm->D-ala) (middle of chain) -> D-Alanine + Two disacharide linked murein units, tetrapeptide corsslinked tetrapeptide (A2pm->D-ala) (middle of chain)  (periplasm)
   Genes: WP_052041745.1 or WP_052041805.1 or WP_052041946.1

5. Murein crosslinking transpeptidase 1B:(A2pm->A2pm) (periplasm) (MCTP1Bpp)
   Two linked disacharide pentapeptide murein units (uncrosslinked, middle of chain) -> D-Alanyl-D-alanine + Two disacharide linked murein units, pentapeptide corsslinked tripeptide (A2pm->A2pm) (middle of chain)  (periplasm)
   Genes: WP_036722009.1

6. Murein L,D-carboxypeptidase (murein5px3p) (periplasm) (MLDCP3App), EC 3.4.17.13
   H2O + Two disacharide linked murein units, pentapeptide corsslinked tripeptide (A2pm->A2pm) (middle of chain) -> D-Alanyl-D-alanine + Two disacharide linked murein units, tripeptide crosslinked tripeptide (A2pm->A2pm) (middle of chain)  (periplasm)

7. Murein D,D-carboxypeptidase (murein5p5p) (periplasm) (MDDCP3pp), EC 3.4.16.4
   H2O + Two linked disacharide pentapeptide murein units (uncrosslinked, middle of chain) -> D-Alanine + Two linked disacharide pentapeptide and tetrapeptide murein units (uncrosslinked, middle of chain)  (periplasm)
   Genes: WP_052041745.1 or WP_052041805.1 or WP_052041946.1

8. Murein D,D-carboxypeptidase (murein5p4p) (periplasm) (MDDCP4pp), EC 3.4.16.4
   H2O + Two linked disacharide pentapeptide and tetrapeptide murein units (uncrosslinked, middle of chain) -> D-Alanine + Two linked disacharide tetrapeptide murein units (uncrosslinked, middle of chain)  (periplasm)
   Genes: WP_052041745.1 or WP_052041805.1 or WP_052041946.1

9. Murein polymerizing transglycosylase 2 (three linked units) (MPTG2)
   Undecaprenyl-diphospho-N-acetylmuramoyl-(N-acetylglucosamine)-L-ala-D-glu-meso-2,6-diaminopimeloyl-D-ala-D-ala [cytosol] + Two linked disacharide pentapeptide murein units (uncrosslinked, middle of chain) [periplasm] -> H+ [cytosol] + Undecaprenyl diphosphate [cytosol] + Three linked disacharide pentapeptide murein units (uncrosslinked, middle of chain) [periplasm]
   Genes: WP_036719444.1 or WP_052041816.1 or (WP_036719444.1 and WP_036719693.1)

10. Murein crosslinking transpeptidase 1A:(A2pm->D-ala) (periplasm) (MCTP2App)
   Three linked disacharide pentapeptide murein units (uncrosslinked, middle of chain) -> 2 D-Alanine + Three disacharide linked murein units (pentapeptide crosslinked tetrapeptide (A2pm->D-ala) tetrapeptide corsslinked tetrapeptide (A2pm->D-ala)) (middle of chain)  (periplasm)
   Genes: WP_036722009.1

11. Murein D,D-carboxypeptidase (murein5px4px4p) (periplasm) (MDDCP2pp), EC 3.4.16.4
   H2O + Three disacharide linked murein units (pentapeptide crosslinked tetrapeptide (A2pm->D-ala) tetrapeptide corsslinked tetrapeptide (A2pm->D-ala)) (middle of chain) -> D-Alanine + Three disacharide linked murein units (tetrapeptide crosslinked tetrapeptide (A2pm->D-ala) & tetrapeptide corsslinked tetrapeptide (A2pm->D-ala)) (middle of chain)  (periplasm)
   Genes: WP_052041745.1 or WP_052041805.1 or WP_052041946.1

Genes: WP_036722009.1, WP_052041745.1, WP_052041805.1, WP_052041946.1, WP_036716507.1, WP_036717142.1, WP_036719444.1, WP_036719693.1, WP_052041816.1